# LOC104819183 targets

Organism: Tarenaya hassleriana
Source: PlantRegMap
Method: promoter scan with the factor's binding motif, no further support

Genes with the motif in their promoter (446):
LOC104806390, LOC104814198, LOC104799176, LOC104815218, LOC104815975, LOC104800613, LOC104813578, LOC104804919, LOC104808774, LOC104801467, LOC104802964, LOC104812199, LOC104818786, LOC104814648, LOC104798606, LOC104806217, LOC104819764, LOC104824630, LOC104798923, LOC104801921, LOC104814719, LOC104811937, LOC104802312, LOC104825520, LOC104810620,
LOC104824575, LOC104800342, LOC104803502, LOC104801810, LOC104801472, LOC104801562, LOC104800175, LOC104822463, LOC104809293, LOC104815416, LOC104801906, LOC104807080, LOC104811308, LOC104826361, LOC104810714, LOC104813574, LOC104822206, LOC104811542, LOC104805009, LOC104804000, LOC104799953, LOC104811284, LOC104803826, LOC104802768, LOC104811631,
LOC104818749, LOC104806615, LOC104809867, LOC104817570, LOC104810930, LOC104824331, LOC104826668, LOC104800322, LOC104813237, LOC104801095, LOC104816560, LOC104827442, LOC104815030, LOC104798492, LOC104810892, TRNAL-UAA, LOC104804241, LOC104816876, LOC104807604, LOC104814150, LOC104804496, LOC104809325, LOC104803832, LOC104805026, LOC104819488,
LOC104818154, LOC104822340, LOC104823149, LOC104816704, LOC104813984, LOC104808527, LOC104810532, LOC104807636, LOC104802857, LOC104806669, LOC104818924, LOC104811504, LOC104820701, LOC104813803, LOC104820513, LOC104809746, LOC104806095, LOC104825244, LOC104811241, LOC104821068, LOC104816314, LOC104806281, LOC104827456, LOC104816502, LOC104809145,
LOC104805722, LOC104804041, LOC104809684, LOC104804377, LOC104819744, LOC104799060, LOC104811309, LOC104814085, LOC104810298, LOC104799694, LOC104810827, LOC104823518, LOC104807180, LOC104824788, LOC104816842, LOC104822429, LOC104806413, TRNAM-CAU, LOC104799669, LOC104812305, LOC104802313, LOC104826585, LOC104803938, LOC104808398, LOC104811483,
LOC104806975, LOC104824088, LOC104826941, LOC104814200, LOC104823028, LOC104818090, LOC104820694, LOC104826155, LOC104811214, LOC104824963, LOC104801158, LOC104822736, LOC104808280, LOC104811861, LOC104807862, LOC104807973, LOC104803628, LOC104823911, LOC104826531, LOC104813249, LOC104811310, LOC104801532, LOC104805517, LOC104816761, LOC104821552,
LOC104817100, LOC104815909, LOC104807239, LOC104805351, LOC104802426, LOC104803290, LOC104809244, LOC104810772, LOC104806992, LOC104804950, LOC104818728, LOC104801492, LOC104821824, LOC104811103, LOC104798405, LOC104802665, LOC104822979, LOC104827631, LOC104825770, LOC104801528, LOC104800331, LOC104820064, LOC104810797, LOC104816420, LOC104819919,
LOC104799679, LOC104804883, LOC104800359, LOC104803054, LOC104812270, LOC104816027, LOC104800534, LOC104821825, LOC104825798, LOC104817729, LOC104803306, LOC104799898, LOC104807384, LOC104824312, LOC104812860, LOC104812510, LOC104815163, LOC104805450, LOC104800927, LOC104808576, LOC104803073, LOC104819097, LOC104818069, LOC104799741, LOC104798358,
LOC104809608, LOC104815856, LOC104810750, LOC104800356, LOC104809636, LOC104814883, LOC104809645, LOC104813351, TRNAG-UCC, LOC104818148, LOC104816773, LOC104803214, LOC104798825, LOC104825524, LOC104818129, LOC104813257, LOC104813295, LOC104813983, LOC104798487, LOC104814864, TRNAI-UAU, LOC104821597, LOC104807057, LOC104820617, LOC104824965,
LOC104819913, LOC104816402, LOC104815078, LOC104813809, LOC104821527, LOC104814447, LOC104816461, LOC104798603, LOC104816024, LOC104822741, TRNAT-UGU, LOC104814580, LOC104821665, LOC104810839, LOC104824935, LOC104809297, LOC104815392, LOC104812458, LOC104820107, LOC104815354, LOC104801371, LOC104802865, LOC104807104, LOC104809098, LOC104816077,
LOC104809156, LOC104802941, LOC104811647, LOC104826528, LOC104809480, LOC104800647, LOC104826050, LOC104810652, LOC104823850, LOC104811652, LOC104800784, LOC104801874, LOC104816720, LOC104815923, LOC104825510, LOC104827463, LOC104821236, LOC104811319, LOC104803131, LOC104817158, LOC104814549, LOC104822362, LOC104804767, LOC104822275, LOC104808071,
LOC104809678, LOC104820907, LOC104799593, LOC104798934, LOC104800054, LOC104820090, LOC104822281, LOC104819778, LOC104825630, LOC104807685, LOC104804861, LOC104817617, LOC104823026, LOC104811521, LOC104826777, LOC104814474, LOC104798465, LOC104813590, LOC104817193, LOC104817186, LOC104810798, LOC104826249, LOC104805429, LOC104798906, LOC104799186,
LOC104825672, LOC104816313, LOC104809685, LOC104820141, LOC104810468, LOC104814606, LOC104815998, LOC104823011, LOC104810163, LOC104801152, LOC104803344, LOC104805524, LOC104814154, LOC104823553, LOC104813636, LOC104816922, LOC104825308, LOC104799612, LOC104822492, LOC104808090, LOC104827679, LOC104822448, LOC104806713, LOC104799177, LOC104824701,
LOC104809759, LOC104816462, LOC104800742, LOC104813615, LOC104808770, LOC104825471, LOC104821563, LOC104800146, LOC104815545, LOC104820164, LOC104825533, LOC104813241, LOC104827318, LOC104823522, LOC104822587, LOC104818310, LOC104821175, TRNAS-AGA, LOC104827425, LOC104810992, LOC104799630, LOC104822115, LOC104822969, LOC104798356, LOC104822544,
LOC104817137, LOC104820511, LOC104815747, LOC104822030, LOC104805861, LOC104799654, LOC104807587, LOC104808341, LOC104810297, LOC104822739, LOC104813978, LOC104810157, LOC104827295, LOC104815134, LOC104817911, LOC104824240, LOC104808390, LOC104814534, LOC104801985, LOC104822966, LOC104814701, LOC104820878, LOC104798653, LOC104807765, LOC104816328,
LOC104820615, LOC104823203, LOC104824974, LOC104804282, LOC104816662, LOC104808601, LOC104822116, LOC104826554, LOC104823017, LOC104813844, LOC104810523, LOC104819989, LOC104817999, LOC104800896, LOC104815855, LOC104825307, LOC104820708, LOC104819642, LOC104824305, LOC104801529, LOC104806645, LOC104805413, LOC104819021, LOC104819119, LOC104807451,
LOC104802875, LOC104825796, LOC104798627, LOC104815196, LOC104825355, LOC104800936, LOC104807576, LOC104826760, LOC104799962, LOC104801112, LOC104814129, LOC104827227, LOC104811884, LOC104810621, LOC104825063, LOC104813810, LOC104817987, LOC104811780, LOC104805875, LOC104808173, LOC104811434, LOC104806366, LOC104809088, LOC104826954, LOC104803799,
LOC104806289, LOC104800948, LOC104802439, LOC104827025, LOC104803061, LOC104818104, LOC104811885, LOC104815355, LOC104811449, LOC104804462, LOC104809664, LOC104808278, LOC104816597, LOC104805809, LOC104806059, LOC104813297, LOC104804851, LOC104818315, LOC104800127, LOC104808176, LOC104809610

Product: NAC domain-containing protein 105
